UDP-alpha-D-glucuronate biosynthesis in Aequoribacter fuscus

Class: Nucleotide-sugar biosynthesis. Proteins placed by automatic annotation (unreviewed entries).

Sub-pathway: UDP-alpha-D-glucuronate from UDP-alpha-D-glucose
Step 1 of 1: UDP-glucose 6-dehydrogenase (EC 1.1.1.22). Genes: IMCC3088_1399 (F3L1Q9)
  UDP-alpha-D-glucose + 2 NAD(+) + H2O = UDP-alpha-D-glucuronate + 2 NADH + 3 H(+) [RHEA:23596]
